Peptide metabolism in Eggerthella lenta A2
Subsystem of AGORA2 Eggerthella lenta A2, a genome-scale metabolic model of Eggerthella lenta A2, version 2.01. It holds 18 reactions and 8 genes.

- L-alanyl-L-aspartate + H2O <=> L-alanine + L-aspartate in the cytosol. Hydrolysis of L-alanyl-L-aspartate (EC 3.4.11.23), encoded by (Eggerthella_lenta_A2.CDS.2533 or Eggerthella_lenta_A2.CDS.2533_CDS or Eggerthella_lenta_A2.CDS.2196_CDS or Eggerthella_lenta_A2.CDS.2196) or (Eggerthella_lenta_A2.CDS.2850 or Eggerthella_lenta_A2.CDS.2731 or Eggerthella_lenta_A2.CDS.2850_CDS or Eggerthella_lenta_A2.CDS.2731_CDS).
- L-alanyl-L-glutamine + H2O <=> L-alanine + L-glutamine in the cytosol. Hydrolysis of L-alanyl-L-glutamine (EC 3.4.11.23), encoded by (Eggerthella_lenta_A2.CDS.2196 or Eggerthella_lenta_A2.CDS.2533_CDS or Eggerthella_lenta_A2.CDS.2196_CDS or Eggerthella_lenta_A2.CDS.2533) or (Eggerthella_lenta_A2.CDS.2731 or Eggerthella_lenta_A2.CDS.2850 or Eggerthella_lenta_A2.CDS.2850_CDS or Eggerthella_lenta_A2.CDS.2731_CDS).
- L-alanyl-L-glutamate + H2O <=> L-alanine + L-glutamate in the cytosol. Hydrolysis of L-alanyl-L-glutamate (EC 3.4.11.23), encoded by (Eggerthella_lenta_A2.CDS.2196 or Eggerthella_lenta_A2.CDS.2196_CDS or Eggerthella_lenta_A2.CDS.2533_CDS or Eggerthella_lenta_A2.CDS.2533) or (Eggerthella_lenta_A2.CDS.2850 or Eggerthella_lenta_A2.CDS.2731 or Eggerthella_lenta_A2.CDS.2850_CDS or Eggerthella_lenta_A2.CDS.2731_CDS).
- L-alanylglycine + H2O <=> L-alanine + Glycine in the cytosol. Hydrolysis of L-alanylglycine (EC 3.4.11.23), encoded by (Eggerthella_lenta_A2.CDS.2196 or Eggerthella_lenta_A2.CDS.2533_CDS or Eggerthella_lenta_A2.CDS.2533 or Eggerthella_lenta_A2.CDS.2196_CDS) or (Eggerthella_lenta_A2.CDS.2731 or Eggerthella_lenta_A2.CDS.2850 or Eggerthella_lenta_A2.CDS.2731_CDS or Eggerthella_lenta_A2.CDS.2850_CDS).
- L-alanyl-L-histidine + H2O <=> L-alanine + L-histidine in the cytosol. Hydrolysis of L-alanyl-L-histidine (EC 3.4.11.23), encoded by (Eggerthella_lenta_A2.CDS.2196 or Eggerthella_lenta_A2.CDS.2533_CDS or Eggerthella_lenta_A2.CDS.2533 or Eggerthella_lenta_A2.CDS.2196_CDS) or (Eggerthella_lenta_A2.CDS.2850_CDS or Eggerthella_lenta_A2.CDS.2731_CDS or Eggerthella_lenta_A2.CDS.2731 or Eggerthella_lenta_A2.CDS.2850).
- L-alanyl-L-leucine + H2O <=> L-alanine + L-leucine in the cytosol. Hydrolysis of L-alanyl-L-leucine (EC 3.4.11.23), encoded by (Eggerthella_lenta_A2.CDS.2533_CDS or Eggerthella_lenta_A2.CDS.2196_CDS or Eggerthella_lenta_A2.CDS.2533 or Eggerthella_lenta_A2.CDS.2196) or (Eggerthella_lenta_A2.CDS.2731_CDS or Eggerthella_lenta_A2.CDS.2850_CDS or Eggerthella_lenta_A2.CDS.2850 or Eggerthella_lenta_A2.CDS.2731).
- L-alanyl-L-threonine + H2O <=> L-alanine + L-threonine in the cytosol. Hydrolysis of L-alanyl-L-threonine (EC 3.4.11.23), encoded by (Eggerthella_lenta_A2.CDS.2196 or Eggerthella_lenta_A2.CDS.2533_CDS or Eggerthella_lenta_A2.CDS.2533 or Eggerthella_lenta_A2.CDS.2196_CDS) or (Eggerthella_lenta_A2.CDS.2850 or Eggerthella_lenta_A2.CDS.2731 or Eggerthella_lenta_A2.CDS.2731_CDS or Eggerthella_lenta_A2.CDS.2850_CDS).
- H2O + L-methionyl-L-alanine <=> L-alanine + L-methionine in the cytosol. Hydrolysis of L-methionyl-L-alanine (EC 3.4.11.23), encoded by (Eggerthella_lenta_A2.CDS.2196 or Eggerthella_lenta_A2.CDS.2533_CDS or Eggerthella_lenta_A2.CDS.2196_CDS or Eggerthella_lenta_A2.CDS.2533) or (Eggerthella_lenta_A2.CDS.2850_CDS or Eggerthella_lenta_A2.CDS.2731_CDS or Eggerthella_lenta_A2.CDS.2731 or Eggerthella_lenta_A2.CDS.2850).
- Glycyl-L-methionine + H2O <=> Glycine + L-methionine in the cytosol. Hydrolysis of Glycyl-L-methionine (EC 3.4.11.23), encoded by (Eggerthella_lenta_A2.CDS.2533_CDS or Eggerthella_lenta_A2.CDS.2533 or Eggerthella_lenta_A2.CDS.2196_CDS or Eggerthella_lenta_A2.CDS.2196) or (Eggerthella_lenta_A2.CDS.2850_CDS or Eggerthella_lenta_A2.CDS.2731_CDS or Eggerthella_lenta_A2.CDS.2850 or Eggerthella_lenta_A2.CDS.2731).
- Glycyl-L-asparagine + H2O <=> L-asparagine + Glycine in the cytosol. Hydrolysis of Glycyl-L-asparagine (EC 3.4.11.23), encoded by (Eggerthella_lenta_A2.CDS.2533_CDS or Eggerthella_lenta_A2.CDS.2533 or Eggerthella_lenta_A2.CDS.2196_CDS or Eggerthella_lenta_A2.CDS.2196) or (Eggerthella_lenta_A2.CDS.2731_CDS or Eggerthella_lenta_A2.CDS.2850_CDS or Eggerthella_lenta_A2.CDS.2731 or Eggerthella_lenta_A2.CDS.2850).
- Glycyl-L-aspartate + H2O <=> L-aspartate + Glycine in the cytosol. Hydrolysis of Glycyl-L-aspartate (EC 3.4.11.23), encoded by (Eggerthella_lenta_A2.CDS.2533_CDS or Eggerthella_lenta_A2.CDS.2196_CDS or Eggerthella_lenta_A2.CDS.2533 or Eggerthella_lenta_A2.CDS.2196) or (Eggerthella_lenta_A2.CDS.2731_CDS or Eggerthella_lenta_A2.CDS.2850_CDS or Eggerthella_lenta_A2.CDS.2731 or Eggerthella_lenta_A2.CDS.2850).
- Glycyl-L-glutamine + H2O <=> L-glutamine + Glycine in the cytosol. Hydrolysis of Glycyl-L-glutamine (EC 3.4.11.23), encoded by (Eggerthella_lenta_A2.CDS.2533 or Eggerthella_lenta_A2.CDS.2533_CDS or Eggerthella_lenta_A2.CDS.2196_CDS or Eggerthella_lenta_A2.CDS.2196) or (Eggerthella_lenta_A2.CDS.2850 or Eggerthella_lenta_A2.CDS.2731 or Eggerthella_lenta_A2.CDS.2850_CDS or Eggerthella_lenta_A2.CDS.2731_CDS).
- Glycyl-L-glutamate + H2O <=> L-glutamate + Glycine in the cytosol. Hydrolysis of Glycyl-L-glutamate (EC 3.4.11.23), encoded by (Eggerthella_lenta_A2.CDS.2533 or Eggerthella_lenta_A2.CDS.2533_CDS or Eggerthella_lenta_A2.CDS.2196_CDS or Eggerthella_lenta_A2.CDS.2196) or (Eggerthella_lenta_A2.CDS.2850_CDS or Eggerthella_lenta_A2.CDS.2731_CDS or Eggerthella_lenta_A2.CDS.2731 or Eggerthella_lenta_A2.CDS.2850).
- Glycylleucine + H2O <=> Glycine + L-leucine in the cytosol. Hydrolysis of Glycylleucine (EC 3.4.11.2), encoded by (Eggerthella_lenta_A2.CDS.2196 or Eggerthella_lenta_A2.CDS.2196_CDS or Eggerthella_lenta_A2.CDS.2533_CDS or Eggerthella_lenta_A2.CDS.2533) or (Eggerthella_lenta_A2.CDS.2731_CDS or Eggerthella_lenta_A2.CDS.2850_CDS or Eggerthella_lenta_A2.CDS.2731 or Eggerthella_lenta_A2.CDS.2850).
- Glycylphenylalanine + H2O <=> Glycine + L-phenylalanine in the cytosol. Hydrolysis of Glycylphenylalanine (EC 3.4.11.2), encoded by (Eggerthella_lenta_A2.CDS.2196 or Eggerthella_lenta_A2.CDS.2533_CDS or Eggerthella_lenta_A2.CDS.2533 or Eggerthella_lenta_A2.CDS.2196_CDS) or (Eggerthella_lenta_A2.CDS.2731 or Eggerthella_lenta_A2.CDS.2850 or Eggerthella_lenta_A2.CDS.2850_CDS or Eggerthella_lenta_A2.CDS.2731_CDS).
- Glycylproline + H2O <=> Glycine + L-proline in the cytosol. Hydrolysis of Prolylglycine (EC 3.4.13.18), encoded by (Eggerthella_lenta_A2.CDS.2533_CDS or Eggerthella_lenta_A2.CDS.2533 or Eggerthella_lenta_A2.CDS.2196_CDS or Eggerthella_lenta_A2.CDS.2196) or (Eggerthella_lenta_A2.CDS.2731 or Eggerthella_lenta_A2.CDS.2850 or Eggerthella_lenta_A2.CDS.2850_CDS or Eggerthella_lenta_A2.CDS.2731_CDS).
- Glycyl-L-tyrosine + H2O <=> Glycine + L-tyrosine in the cytosol. Hydrolysis of Glycyl-L-tyrosine (EC 3.4.11.23), encoded by (Eggerthella_lenta_A2.CDS.2533 or Eggerthella_lenta_A2.CDS.2533_CDS or Eggerthella_lenta_A2.CDS.2196_CDS or Eggerthella_lenta_A2.CDS.2196) or (Eggerthella_lenta_A2.CDS.2850 or Eggerthella_lenta_A2.CDS.2731 or Eggerthella_lenta_A2.CDS.2850_CDS or Eggerthella_lenta_A2.CDS.2731_CDS).
- Gly-Cys + H2O => L-cysteine + Glycine in the cytosol. Gly-Cys aminopeptidase, encoded by (Eggerthella_lenta_A2.CDS.2196 or Eggerthella_lenta_A2.CDS.2533_CDS or Eggerthella_lenta_A2.CDS.2196_CDS or Eggerthella_lenta_A2.CDS.2533) or (Eggerthella_lenta_A2.CDS.2731_CDS or Eggerthella_lenta_A2.CDS.2850_CDS or Eggerthella_lenta_A2.CDS.2850 or Eggerthella_lenta_A2.CDS.2731).